Clusters of the STRING functional association network
Organism: Erythranthe guttata

Phospholipid catabolic process, and Diacylglycerol kinase: A0A022PWZ2, A0A022Q0U2, A0A022Q346, A0A022Q545, A0A022Q5X9, A0A022Q658, A0A022Q9L9, A0A022QAM7, A0A022QBX0, A0A022QC81, A0A022QDU2, A0A022QG02, A0A022QJS4, A0A022QSK0, A0A022QWA2, A0A022QWS3, A0A022QZP1, A0A022R0L8, A0A022R0U6, A0A022R1U2, A0A022R603, A0A022R6V1, A0A022R9F6, A0A022RAE3, A0A022RCE3, A0A022RDJ8, A0A022RGV7, A0A022RHK5, A0A022RIB7, A0A022RIM7, A0A022RJ99, A0A022RJD9, A0A022RK52, A0A022RMU8, A0A022RNA6, A0A022RPS8, A0A022RQB4, A0A022RTK0, A0A022RYY5, A0A022S1E9, A0A022S1S2, A0A022S4C7
Phospholipid catabolic process, and Diacylglycerol kinase: A0A022PWZ2, A0A022Q0U2, A0A022Q346, A0A022Q545, A0A022Q5X9, A0A022Q658, A0A022Q9L9, A0A022QAM7, A0A022QDU2, A0A022QJS4, A0A022QSK0, A0A022QWA2, A0A022QWS3, A0A022QZP1, A0A022R0L8, A0A022R0U6, A0A022R603, A0A022R6V1, A0A022R9F6, A0A022RAE3, A0A022RCE3, A0A022RDJ8, A0A022RGV7, A0A022RIB7, A0A022RIM7, A0A022RJ99, A0A022RJD9, A0A022RK52, A0A022RMU8, A0A022RNA6, A0A022RPS8, A0A022RTK0, A0A022RYY5, A0A022S1E9, A0A022S1S2, A0A022S4C7
Mixed, incl. Phosphoesterase, and Diacylglycerol kinase: A0A022PWZ2, A0A022Q0U2, A0A022Q346, A0A022Q545, A0A022Q5X9, A0A022Q9L9, A0A022QAM7, A0A022QJS4, A0A022QWA2, A0A022QWS3, A0A022QZP1, A0A022R0L8, A0A022R0U6, A0A022R603, A0A022R6V1, A0A022RAE3, A0A022RCE3, A0A022RDJ8, A0A022RGV7, A0A022RIM7, A0A022RJ99, A0A022RJD9, A0A022RK52, A0A022RMU8, A0A022RNA6, A0A022RPS8, A0A022RTK0, A0A022RYY5, A0A022S1E9, A0A022S1S2, A0A022S4C7
Phosphoesterase, and Phospholipase D, plant: A0A022PWZ2, A0A022Q0U2, A0A022Q346, A0A022Q545, A0A022Q9L9, A0A022QAM7, A0A022QWA2, A0A022QZP1, A0A022R0L8, A0A022R0U6, A0A022R603, A0A022R6V1, A0A022RAE3, A0A022RGV7, A0A022RIM7, A0A022RJ99, A0A022RJD9, A0A022RK52, A0A022RMU8, A0A022RNA6, A0A022RPS8, A0A022RTK0, A0A022RYY5, A0A022S1E9, A0A022S1S2, A0A022S4C7
Phosphoesterase, and Phosphatidate (PA) phosphatase-related: A0A022Q0U2, A0A022Q346, A0A022Q9L9, A0A022R603, A0A022RK52, A0A022RMU8, A0A022RNA6, A0A022RYY5, A0A022S1S2, A0A022S4C7
Mixed, incl. SAM-dependent methyltransferase TRM5/TYW2-type, and FtsJ-like methyltransferase: A0A022QGD0, A0A022QMS6, A0A022QUR0, A0A022R3A4, A0A022RYS4, A0A022S274, A0A022S3M8
Phosphoesterase, and Regulation of nitrogen utilization: A0A022Q0U2, A0A022Q346, A0A022R603, A0A022RYY5, A0A022S1S2
Mixed, incl. Diacylglycerol kinase accessory domain (presumed), and Phospholipase D, plant: A0A022PWZ2, A0A022QAM7, A0A022QWA2, A0A022QZP1, A0A022R0L8, A0A022R0U6, A0A022R6V1, A0A022RGV7, A0A022RIM7, A0A022RJD9, A0A022RPS8, A0A022S1E9
Mixed, incl. Diacylglycerol kinase accessory domain (presumed), and 1-acyl-sn-glycerol-3-phosphate acyltransferase: A0A022PWZ2, A0A022QZP1, A0A022R0L8, A0A022R0U6, A0A022RIM7, A0A022RJD9, A0A022RPS8
Phosphatidylethanolamine metabolic process, and Phosphatidic acid biosynthetic process: PSD2, A0A022PSH4, A0A022PU42, A0A022Q4X4, A0A022QCF7, A0A022QDC2, A0A022QGJ4, A0A022QJR4, A0A022QQ19, A0A022RK37
Phosphatidylserine decarboxylase, and Synthesis of PS: PSD2, A0A022PU42, A0A022Q4X4, A0A022QJR4, A0A022QQ19
Phosphatidylserine 1-acylhydrolase activity, and Phospholipase A2: A0A022PUT6, A0A022Q6G3, A0A022QZC6, A0A022RK53, A0A022RT30
Mixed, incl. Histone H3-K27 demethylation, and Phospholipase D, eukaryotic type: A0A022PZN9, A0A022Q8P9, A0A022QND4, A0A022QWI3, A0A022RZV6
Mixed, incl. Phosphatidate phosphatase activity, and Lecithin:cholesterol acyltransferase: A0A022PNV7, A0A022PWM6, A0A022PX07, A0A022PYQ5, A0A022Q352, A0A022Q498, A0A022Q5I1, A0A022Q8U9, A0A022QBG5, A0A022QEJ0, A0A022QF49, A0A022QFV6, A0A022QI87, A0A022QIL2, A0A022QJF9, A0A022QL97, A0A022QLG7, A0A022QMU8, A0A022QN20, A0A022R0Y4, A0A022R5S1, A0A022R7E9, A0A022RCE1, A0A022RD30, A0A022RDN9, A0A022RDP0, A0A022RES5, A0A022RGP4, A0A022RLZ1, A0A022RPE4, A0A022RQS7, A0A022RWJ9, A0A022RZG5, A0A022S0C6, A0A022S0M4, A0A022S0W0, A0A022S3D8
Mixed, incl. Phosphatidate phosphatase activity, and Lecithin:cholesterol acyltransferase: A0A022PNV7, A0A022PWM6, A0A022PX07, A0A022PYQ5, A0A022Q352, A0A022Q498, A0A022Q5I1, A0A022Q8U9, A0A022QEJ0, A0A022QF49, A0A022QFV6, A0A022QI87, A0A022QIL2, A0A022QJF9, A0A022QL97, A0A022QLG7, A0A022QMU8, A0A022QN20, A0A022R0Y4, A0A022R7E9, A0A022RCE1, A0A022RD30, A0A022RES5, A0A022RGP4, A0A022RLZ1, A0A022RPE4, A0A022RQS7, A0A022RWJ9, A0A022RZG5, A0A022S0M4, A0A022S0W0, A0A022S3D8
Mixed, incl. Phosphatidate phosphatase activity, and Lipase, eukaryotic: A0A022PNV7, A0A022PWM6, A0A022PX07, A0A022PYQ5, A0A022Q352, A0A022Q498, A0A022Q5I1, A0A022Q8U9, A0A022QF49, A0A022QFV6, A0A022QI87, A0A022QJF9, A0A022QL97, A0A022QMU8, A0A022QN20, A0A022R0Y4, A0A022R7E9, A0A022RD30, A0A022RES5, A0A022RGP4, A0A022RLZ1, A0A022RPE4, A0A022RQS7, A0A022RWJ9, A0A022RZG5, A0A022S0M4, A0A022S3D8
Mixed, incl. Phosphatidate phosphatase activity, and Lipase, eukaryotic: A0A022PWM6, A0A022PYQ5, A0A022Q352, A0A022Q498, A0A022Q8U9, A0A022QF49, A0A022QFV6, A0A022QI87, A0A022QJF9, A0A022QMU8, A0A022R7E9, A0A022RD30, A0A022RES5, A0A022RGP4, A0A022RLZ1, A0A022RPE4, A0A022RQS7, A0A022RWJ9, A0A022RZG5, A0A022S0M4
Phosphatidate phosphatase activity, and Glycosyl transferase 4-like: A0A022PYQ5, A0A022Q352, A0A022Q498, A0A022Q8U9, A0A022QFV6, A0A022QI87, A0A022QJF9, A0A022QMU8, A0A022RES5, A0A022RGP4, A0A022RPE4, A0A022RWJ9
LIPIN family, and PAP2 superfamily: A0A022Q352, A0A022Q8U9, A0A022QFV6, A0A022QMU8, A0A022RES5
Mixed, incl. Glycosyl transferase 4-like, and Sterol O-acyltransferase, ACAT/DAG/ARE types: A0A022Q498, A0A022QI87, A0A022RGP4, A0A022RPE4, A0A022RWJ9
Lipase, eukaryotic: A0A022PWM6, A0A022R7E9, A0A022RD30, A0A022RQS7, A0A022RZG5
Synthesis of diphthamide-EEF2, and Elongator holoenzyme complex: A0A022PPB2, A0A022Q061, A0A022Q0K2, A0A022Q3R9, A0A022Q5B2, A0A022Q6B0, A0A022Q6W1, A0A022Q949, A0A022QB21, A0A022QFZ3, A0A022QQ38, A0A022QTB5, A0A022QU36, A0A022QVK1, A0A022R279, A0A022R3E2, A0A022RCE7, A0A022RCV3, A0A022RCZ9, A0A022RL10, A0A022RUM8, A0A022RVT0, A0A022RZK4
Synthesis of diphthamide-EEF2, and Elongation Factor G, domain II: A0A022PPB2, A0A022Q061, A0A022Q3R9, A0A022QFZ3, A0A022QQ38, A0A022QTB5, A0A022QVK1, A0A022R279, A0A022RCE7, A0A022RCZ9, A0A022RUM8
Mixed, incl. Cytidylyltransferase family, and Acyl chain remodelling of PG: A0A022PTN8, A0A022PWQ9, A0A022Q161, A0A022Q1J7, A0A022Q5N1, A0A022QAK9, A0A022QDI1, A0A022QEI6, A0A022QGH2, A0A022QHF5, A0A022QNR7, A0A022QPU3, A0A022QU79, A0A022QUN4, A0A022QXA8, A0A022QZG2, A0A022QZJ1, A0A022R632, A0A022R902, A0A022RE79, A0A022RHA8, A0A022RHX6, A0A022RIJ7, A0A022RIW5, A0A022RJV9, A0A022RQ44, A0A022RQX2, A0A022RY24
Mixed, incl. Cytidylyltransferase family, and Acyl chain remodelling of PG: A0A022PTN8, A0A022PWQ9, A0A022Q1J7, A0A022QAK9, A0A022QDI1, A0A022QGH2, A0A022QHF5, A0A022QNR7, A0A022QPU3, A0A022QU79, A0A022QXA8, A0A022QZG2, A0A022QZJ1, A0A022R632, A0A022RE79, A0A022RHA8, A0A022RHX6, A0A022RIJ7, A0A022RIW5, A0A022RJV9, A0A022RQ44, A0A022RQX2, A0A022RY24
Mixed, incl. Acyl chain remodelling of PG, and Cytidylyltransferase family: A0A022PTN8, A0A022PWQ9, A0A022QDI1, A0A022QGH2, A0A022QNR7, A0A022QPU3, A0A022QU79, A0A022QXA8, A0A022QZG2, A0A022QZJ1, A0A022R632, A0A022RHA8, A0A022RHX6, A0A022RIJ7, A0A022RIW5, A0A022RJV9, A0A022RQX2, A0A022RY24
Acyl chain remodelling of PG, and Cytidylyltransferase family: A0A022PTN8, A0A022PWQ9, A0A022QGH2, A0A022QNR7, A0A022QU79, A0A022QZG2, A0A022QZJ1, A0A022R632, A0A022RHA8, A0A022RHX6, A0A022RIJ7, A0A022RJV9, A0A022RY24
Mixed, incl. CDP-alcohol phosphatidyltransferase, and Synthesis of PI: A0A022PWQ9, A0A022QU79, A0A022QZJ1, A0A022RHX6, A0A022RIJ7, A0A022RJV9, A0A022RY24
Synthesis of diphthamide-EEF2, and RutC-like superfamily: A0A022Q061, A0A022Q3R9, A0A022QFZ3, A0A022QTB5, A0A022RCZ9, A0A022RUM8
Mixed, incl. Phosphate acyltransferases, and Glycerophospholipid catabolism: A0A022PSC4, A0A022PSY2, A0A022PT26, A0A022PUP3, A0A022PXG2, A0A022PY99, A0A022PYK4, A0A022PYY6, A0A022PZ06, A0A022PZY7, A0A022Q003, A0A022Q1R6, A0A022Q3I2, A0A022Q581, A0A022QB66, A0A022QBA1, A0A022QDQ0, A0A022QH74, A0A022QHG2, A0A022QIF0, A0A022QJV6, A0A022QKQ1, A0A022QM82, A0A022QPF4, A0A022QPS7, A0A022QSN4, A0A022QSZ6, A0A022QTL7, A0A022QTY4, A0A022QVY0, A0A022QWH1, A0A022QXR5, A0A022R1V6, A0A022R293, A0A022R377, A0A022R9T4, A0A022RC63, A0A022RDE7, A0A022RIJ4, A0A022RIR4, A0A022RJR9, A0A022RJS3, A0A022RJY6, A0A022RL52, A0A022RMQ9, A0A022RMS1, A0A022RNH7, A0A022RPF4, A0A022RX72, A0A022RZJ8, A0A022S1X6, A0A022S1Y7
Phospholipid/glycerol acyltransferase, and Alditol phosphate metabolic process: A0A022PSC4, A0A022PT26, A0A022PUP3, A0A022PYK4, A0A022PYY6, A0A022PZ06, A0A022Q581, A0A022QBA1, A0A022QHG2, A0A022QIF0, A0A022QPF4, A0A022QPS7, A0A022QSZ6, A0A022QTL7, A0A022QVY0, A0A022QXR5, A0A022R293, A0A022R377, A0A022RDE7, A0A022RIR4, A0A022RJR9, A0A022RJY6, A0A022RL52, A0A022RMQ9, A0A022RPF4, A0A022RX72, A0A022RZJ8, A0A022S1X6, A0A022S1Y7
Alditol phosphate metabolic process, and Lysophospholipid acyltransferase activity: A0A022PSC4, A0A022PT26, A0A022PUP3, A0A022PZ06, A0A022Q581, A0A022QBA1, A0A022QIF0, A0A022QPF4, A0A022QTL7, A0A022QVY0, A0A022R293, A0A022RDE7, A0A022RJR9, A0A022RL52, A0A022RMQ9, A0A022RX72, A0A022RZJ8, A0A022S1Y7
1-acylglycerophosphoserine O-acyltransferase activity, and Acyltransferase C-terminus: A0A022PSC4, A0A022QPF4, A0A022QTL7, A0A022QVY0, A0A022RDE7, A0A022RX72, A0A022RZJ8
Glycerol-3-phosphate dehydrogenase, NAD-dependent: A0A022PT26, A0A022PUP3, A0A022PZ06, A0A022QBA1, A0A022R293
Phospholipid/glycerol acyltransferase: A0A022PYK4, A0A022PYY6, A0A022QHG2, A0A022QPS7, A0A022QSZ6, A0A022QXR5, A0A022R377, A0A022RIR4, A0A022RJY6, A0A022RPF4, A0A022S1X6
glycerol-3-phosphate O-acyltransferase activity: A0A022PYK4, A0A022QSZ6, A0A022RJY6, A0A022RPF4, A0A022S1X6
Glycerophospholipid catabolism, and Cyclin binding: A0A022PSY2, A0A022PXG2, A0A022PY99, A0A022Q003, A0A022Q3I2, A0A022QB66, A0A022QDQ0, A0A022QH74, A0A022QJV6, A0A022QKQ1, A0A022QM82, A0A022QSN4, A0A022R1V6, A0A022R9T4, A0A022RIJ4, A0A022RJS3, A0A022RMS1, A0A022RNH7
Glycerophospholipid catabolism, and Cyclin binding: A0A022PXG2, A0A022Q003, A0A022Q3I2, A0A022QB66, A0A022QDQ0, A0A022QJV6, A0A022QKQ1, A0A022QM82, A0A022QSN4, A0A022R1V6, A0A022R9T4, A0A022RNH7
Glycerophospholipid catabolism, and Cyclin binding: A0A022PXG2, A0A022QB66, A0A022QDQ0, A0A022QM82, A0A022QSN4, A0A022R9T4
Diacylglycerol acyltransferase, and AB hydrolase 4 family: A0A022QE80, A0A022QGY3, A0A022QHB9, A0A022QLF3, A0A022QZ84, A0A022RG64, A0A022RIU7
